EMBL GEMs Bacillus campisalis SA2 6: Folate Metabolism
Organism: Bacillus campisalis SA2 6
9 reactions and 11 genes.
The model file names no subsystems; reactions are grouped by the subsystem or pathway that their identifiers have in BiGG, VMH, KEGG or MetaCyc, so a group may be only a fragment of its pathway.

- 2-Amino-4-hydroxy-6-(erythro-1,2,3-trihydroxypropyl)dihydropteridine triphosphate + 3 H2O → Dihydroneopterin + 2 H+ + 3 Phosphate in the cytosol. Alkaline phosphatase  Dihydroneopterin (EC 3.1.3.1), encoded by WP_046522057.1.
- 7,8-Dihydrofolate + NADP+ ⇌ NADPH + Folate in the cytosol. Dihydrofolate reductase, encoded by WP_046524239.1.
- Glycolaldehyde + H2O + NAD+ → Glycolate + 2 H+ + NADH in the cytosol. Glycolaldehyde dehydrogenase (EC 1.2.1.21), encoded by WP_046523938.1 or WP_046525502.1 or WP_046525994.1.
- ATP + 2 Amino 4 hydroxy 6 hydroxymethyl 7 8 dihydropteridine → AMP + H+ + 2 Amino 4 hydroxy 6 hydroxymethyl 7 8 dihydropteridine diphosphate in the cytosol. 2-amino-4-hydroxy-6-hydroxymethyldihydropteridine diphosphokinase, encoded by WP_046525148.1.
- 4-Aminobenzoate + 2 Amino 4 hydroxy 6 hydroxymethyl 7 8 dihydropteridine diphosphate → Dihydropteroate + Diphosphate in the cytosol. Dihydropteroate synthase (EC 2.5.1.15), encoded by WP_046525150.1.
- 5,10-Methylenetetrahydrofolate + NADP+ ⇌ 5,10-Methenyltetrahydrofolate + NADPH in the cytosol. Methylenetetrahydrofolate dehydrogenase (NADP) (EC 1.5.1.5), encoded by WP_046526388.1.
- H2O + 5,10-Methenyltetrahydrofolate ⇌ 10-Formyltetrahydrofolate + H+ in the cytosol. Methenyltetrahydrofolate cyclohydrolase (EC 3.5.4.9), encoded by WP_046524226.1 or WP_046526388.1.
- 10-Formyltetrahydrofolate + H2O → Formate + H+ + 5,6,7,8-Tetrahydrofolate in the cytosol. Formyltetrahydrofolate deformylase (EC 3.5.1.10), encoded by WP_046523857.1.
- 2 H+ + 5,10-Methylenetetrahydrofolate + NADPH → 5-Methyltetrahydrofolate + NADP+ in the cytosol. 5 10 methylenetetrahydrofolatereductase  NADPH (EC 1.5.1.20), encoded by WP_046523963.1.

Genes: WP_046522057.1, WP_046524239.1, WP_046525150.1, WP_046523857.1, WP_046523938.1, WP_046525502.1, WP_046525994.1, WP_046525148.1, WP_046524226.1, WP_046526388.1, WP_046523963.1